Fatty acid degradation - Polynucleobacter tropicus
KEGG pathway ptrp00071
Organism: Polynucleobacter tropicus (Prokaryotes > Bacteria > Betaproteobacteria > Polynucleobacter)
The steps and any description are KEGG's general ones. This genome's genes are matched to them by orthology.
Class: Metabolism > Lipid metabolism

## beta-Oxidation (module M00087, partly present)
1) Palmitoyl-CoA => trans-Hexadec-2-enoyl-CoA. Palmitoyl-CoA + FAD <=> trans-Hexadec-2-enoyl-CoA + FADH2 (R01279, EC 1.3.8.7). Catalysed by acyl-CoA dehydrogenase: DCO17_07260.
2) trans-Hexadec-2-enoyl-CoA <=> (S)-3-Hydroxyhexadecanoyl-CoA. (S)-3-Hydroxyhexadecanoyl-CoA <=> trans-Hexadec-2-enoyl-CoA + H2O (R04738, EC 4.2.1.17). Catalysed by enoyl-CoA hydratase: DCO17_00790.
3) (S)-3-Hydroxyhexadecanoyl-CoA <=> 3-Oxopalmitoyl-CoA. (S)-3-Hydroxyhexadecanoyl-CoA + NAD+ <=> 3-Oxopalmitoyl-CoA + NADH + H+ (R04737, EC 1.1.1.35). Catalysed by 3-hydroxyacyl-CoA dehydrogenase: DCO17_06795.
4) 3-Oxopalmitoyl-CoA <=> Tetradecanoyl-CoA + Acetyl-CoA. Reaction R03991. No gene is listed for this step.
5) Tetradecanoyl-CoA => trans-Tetradec-2-enoyl-CoA. Tetradecanoyl-CoA + FAD <=> trans-Tetradec-2-enoyl-CoA + FADH2 (R03990, EC 1.3.8.7). Catalysed by acyl-CoA dehydrogenase: DCO17_07260.
6) trans-Tetradec-2-enoyl-CoA <=> (S)-3-Hydroxytetradecanoyl-CoA. (S)-3-Hydroxytetradecanoyl-CoA <=> trans-Tetradec-2-enoyl-CoA + H2O (R04740, EC 4.2.1.17). Catalysed by enoyl-CoA hydratase: DCO17_00790.
7) (S)-3-Hydroxytetradecanoyl-CoA <=> 3-Oxotetradecanoyl-CoA. (S)-3-Hydroxytetradecanoyl-CoA + NAD+ <=> 3-Oxotetradecanoyl-CoA + NADH (R04739, EC 1.1.1.35). Catalysed by 3-hydroxyacyl-CoA dehydrogenase: DCO17_06795.
8) 3-Oxotetradecanoyl-CoA <=> Lauroyl-CoA + Acetyl-CoA. Reaction R03858. No gene is listed for this step.
9) Lauroyl-CoA => 2-trans-Dodecenoyl-CoA. Lauroyl-CoA + FAD <=> 2-trans-Dodecenoyl-CoA + FADH2 (R03857, EC 1.3.8.7). Catalysed by acyl-CoA dehydrogenase: DCO17_07260.
10) 2-trans-Dodecenoyl-CoA <=> (S)-3-Hydroxydodecanoyl-CoA. (S)-3-Hydroxydodecanoyl-CoA <=> 2-trans-Dodecenoyl-CoA + H2O (R04170, EC 4.2.1.17). Catalysed by enoyl-CoA hydratase: DCO17_00790.
11) (S)-3-Hydroxydodecanoyl-CoA <=> 3-Oxododecanoyl-CoA. (S)-3-Hydroxydodecanoyl-CoA + NAD+ <=> 3-Oxododecanoyl-CoA + NADH + H+ (R04741, EC 1.1.1.35). Catalysed by 3-hydroxyacyl-CoA dehydrogenase: DCO17_06795.
12) 3-Oxododecanoyl-CoA <=> Decanoyl-CoA + Acetyl-CoA. Reaction R04742. No gene is listed for this step.
13) Decanoyl-CoA => trans-Dec-2-enoyl-CoA. Decanoyl-CoA + FAD <=> trans-Dec-2-enoyl-CoA + FADH2 (R04754, EC 1.3.8.7). Catalysed by acyl-CoA dehydrogenase: DCO17_07260.
14) trans-Dec-2-enoyl-CoA <=> (S)-Hydroxydecanoyl-CoA. (S)-Hydroxydecanoyl-CoA <=> trans-Dec-2-enoyl-CoA + H2O (R04744, EC 4.2.1.17). Catalysed by enoyl-CoA hydratase: DCO17_00790.
15) (S)-Hydroxydecanoyl-CoA <=> 3-Oxodecanoyl-CoA. (S)-Hydroxydecanoyl-CoA + NAD+ <=> 3-Oxodecanoyl-CoA + NADH + H+ (R04743, EC 1.1.1.35). Catalysed by 3-hydroxyacyl-CoA dehydrogenase: DCO17_06795.
16) 3-Oxodecanoyl-CoA <=> Octanoyl-CoA + Acetyl-CoA. Reaction R03778. No gene is listed for this step.
17) Octanoyl-CoA => trans-Oct-2-enoyl-CoA. Octanoyl-CoA + FAD <=> trans-Oct-2-enoyl-CoA + FADH2 (R03777, EC 1.3.8.7). Catalysed by acyl-CoA dehydrogenase: DCO17_07260.
18) trans-Oct-2-enoyl-CoA <=> (S)-3-Hydroxyoctanoyl-CoA. (S)-3-Hydroxyoctanoyl-CoA <=> trans-Oct-2-enoyl-CoA + H2O (R04746, EC 4.2.1.17). Catalysed by enoyl-CoA hydratase: DCO17_00790.
19) (S)-3-Hydroxyoctanoyl-CoA <=> 3-Oxooctanoyl-CoA. (S)-3-Hydroxyoctanoyl-CoA + NAD+ <=> 3-Oxooctanoyl-CoA + NADH + H+ (R04745, EC 1.1.1.35). Catalysed by 3-hydroxyacyl-CoA dehydrogenase: DCO17_06795.
20) 3-Oxooctanoyl-CoA <=> Hexanoyl-CoA + Acetyl-CoA. Reaction R04747. No gene is listed for this step.
21) Hexanoyl-CoA => trans-Hex-2-enoyl-CoA. Hexanoyl-CoA + FAD <=> trans-Hex-2-enoyl-CoA + FADH2 (R04751, EC 1.3.8.7). Catalysed by acyl-CoA dehydrogenase: DCO17_07260.
22) trans-Hex-2-enoyl-CoA <=> (S)-Hydroxyhexanoyl-CoA. (S)-Hydroxyhexanoyl-CoA <=> trans-Hex-2-enoyl-CoA + H2O (R04749, EC 4.2.1.17). Catalysed by enoyl-CoA hydratase: DCO17_00790.
23) (S)-Hydroxyhexanoyl-CoA <=> 3-Oxohexanoyl-CoA. (S)-Hydroxyhexanoyl-CoA + NAD+ <=> 3-Oxohexanoyl-CoA + NADH + H+ (R04748, EC 1.1.1.35). Catalysed by 3-hydroxyacyl-CoA dehydrogenase: DCO17_06795.
24) 3-Oxohexanoyl-CoA <=> Butanoyl-CoA + Acetyl-CoA. Acetyl-CoA + Butanoyl-CoA <=> CoA + 3-Oxohexanoyl-CoA (R01177, EC 2.3.1.9). Catalysed by acetyl-CoA C-acetyltransferase: DCO17_05440, DCO17_07800.
25) Butanoyl-CoA => Crotonoyl-CoA. Butanoyl-CoA + FAD <=> FADH2 + Crotonoyl-CoA (R01175, EC 1.3.8.7). Catalysed by acyl-CoA dehydrogenase: DCO17_07260.
26) Crotonoyl-CoA <=> (S)-3-Hydroxybutanoyl-CoA. (S)-3-Hydroxybutanoyl-CoA <=> Crotonoyl-CoA + H2O (R03026, EC 4.2.1.17). Catalysed by enoyl-CoA hydratase: DCO17_00790.
27) (S)-3-Hydroxybutanoyl-CoA <=> Acetoacetyl-CoA. (S)-3-Hydroxybutanoyl-CoA + NAD+ <=> Acetoacetyl-CoA + NADH + H+ (R01975, EC 1.1.1.35). Catalysed by 3-hydroxyacyl-CoA dehydrogenase: DCO17_06795.
28) Acetoacetyl-CoA <=> Acetyl-CoA. 2 Acetyl-CoA <=> CoA + Acetoacetyl-CoA (R00238, EC 2.3.1.9). Catalysed by acetyl-CoA C-acetyltransferase: DCO17_05440, DCO17_07800.

## Further reactions
Hexadecanoic acid <=> Palmitoyl-CoA. ATP + Hexadecanoic acid + CoA <=> AMP + Palmitoyl-CoA + Diphosphate (R01280, EC 6.2.1.3). Catalysed by long-chain-fatty-acid---CoA ligase: DCO17_05670.
Glutaryl-CoA => Crotonoyl-CoA. Glutaryl-CoA + FAD <=> FADH2 + Crotonoyl-CoA + CO2 (R02487, EC 1.3.8.6). Catalysed by glutaryl-CoA dehydrogenase: DCO17_05950.
Oxidized rubredoxin => Reduced rubredoxin. 2 Reduced rubredoxin + NAD+ + H+ <=> 2 Oxidized rubredoxin + NADH (R02000, EC 1.18.1.1). Catalysed by rubredoxin---NAD+ reductase: DCO17_07235.

## Modules complete in this genome
beta-Oxidation, acyl-CoA synthesis (M00086)
